One subsystem of EMBL GEMs Bathymodiolus platifrons methanotrophic gill symbiont HPD1508 B01 01, a genome-scale metabolic model of Bathymodiolus platifrons methanotrophic gill symbiont HPD1508 B01 01: 11 reactions and 9 genes.
The model file names no subsystems; reactions are grouped by the subsystem or pathway that their identifiers have in BiGG, VMH, KEGG or MetaCyc, so a group may be only a fragment of its pathway.

1. CHOLS LPAREN ex RPAREN
   Choline sulfate [extracellular space] <=> Choline sulfate [periplasm]
   Genes: WP_087868142.1

2. Fe-enterobactin transport via ton system (extracellular)
   Fe-enterobactin [extracellular space] + H+ [periplasm] => H+ [cytosol] + Fe-enterobactin [periplasm]

3. Guanine transport via diffusion (extracellular to periplasm)
   Guanine [extracellular space] <=> Guanine [periplasm]
   Genes: WP_087870561.1

4. Bicarbonate transport via diffusion (extracellular to periplasm)
   Bicarbonate [extracellular space] <=> Bicarbonate [periplasm]

5. Nitrogen exchange, diffusion (extra-organism to periplasm)
   Nitrogen [extracellular space] <=> Nitrogen [periplasm]
   Genes: WP_087870561.1

6. Salmochelin S4 Fe III transport via ton system extracellular
   H+ [periplasm] + Salmochelin-S4-Fe-III [extracellular space] => H+ [cytosol] + Salmochelin-S4-Fe-III [periplasm]
   Genes: WP_087869136.1 and WP_087869137.1 and WP_087869702.1 and WP_087870476.1

7. Toluene  outer membrane porin transport
   Toluene [extracellular space] <=> Toluene [periplasm]
   Genes: WP_087870561.1

8. Novobiocin transport via diffusion (extracellular to periplasm)
   Novobiocin [extracellular space] <=> Novobiocin [periplasm]
   Genes: none (spontaneous)

9. Novobiocin transport via TolC system
   H+ [periplasm] + Novobiocin [periplasm] => H+ [cytosol] + Novobiocin [extracellular space]
   Genes: WP_087869572.1 and WP_087869573.1 and WP_087871642.1

10. Rifampin transport via diffusion (extracellular to periplasm)
   Rifampin [extracellular space] <=> Rifampin [periplasm]
   Genes: none (spontaneous)

11. Rifampin transport via TolC system
   H+ [periplasm] + Rifampin [periplasm] => H+ [cytosol] + Rifampin [extracellular space]
   Genes: WP_087869572.1 and WP_087869573.1 and WP_087871642.1

Subsystem: Transport, Outer Membrane